XMP biosynthesis via de novo pathway in Pelusios castaneus

Class: Purine metabolism. Proteins placed by automatic annotation (unreviewed entries).

Sub-pathway: XMP from IMP
Step 1 of 1: IMP dehydrogenase (EC 1.1.1.205). Genes: IMPDH (A0A8C8RFK2)
  IMP + NAD(+) + H2O = XMP + NADH + H(+) [RHEA:11708]
